Organism: Myceligenerans xiligouense. Proteins placed by automatic annotation (unreviewed entries).

Member: glycine hydroxymethyltransferase (EC 2.1.2.1). Genes: glyA (EDD34_3380, A0A3N4ZA15)
  (6R)-5,10-methylene-5,6,7,8-tetrahydrofolate + glycine + H2O = (6S)-5,6,7,8-tetrahydrofolate + L-serine [RHEA:15481]
Member: methylenetetrahydrofolate reductase (NADH) (EC 1.5.1.54); methylenetetrahydrofolate reductase [NAD(P)H] (EC 1.5.1.20). Genes: EDD34_4049 (A0A3N4YVD6)
  (6S)-5-methyl-5,6,7,8-tetrahydrofolate + NAD(+) = (6R)-5,10-methylene-5,6,7,8-tetrahydrofolate + NADH + H(+) [RHEA:19821]
Member: methenyltetrahydrofolate cyclohydrolase (EC 3.5.4.9); methylenetetrahydrofolate dehydrogenase (NADP(+)) (EC 1.5.1.5). Genes: folD (EDD34_3381, A0A3N4YNS1)
  (6R)-5,10-methenyltetrahydrofolate + H2O = (6R)-10-formyltetrahydrofolate + H(+) [RHEA:23700]
  (6R)-5,10-methylene-5,6,7,8-tetrahydrofolate + NADP(+) = (6R)-5,10-methenyltetrahydrofolate + NADPH [RHEA:22812]

Pathway: tetrahydrofolate interconversion (one-carbon metabolism) in Myceligenerans xiligouense.
